A KEGG organism pathway
Organism: Bosea vaviloviae (Prokaryotes > Bacteria > Alphaproteobacteria > Allobosea)
Genes are placed on KEGG's reference pathway by orthology. The organism may not use every step.

Reaction sequence 1 (genes listed for only part of it):
(1) GTP => Formamidopyrimidine nucleoside triphosphate. GTP + H2O <=> Formamidopyrimidine nucleoside triphosphate (R00428, EC 3.5.4.16). Catalysed by GTP cyclohydrolase IA: BHK69_23480.
(2) Formamidopyrimidine nucleoside triphosphate => 2,5-Diaminopyrimidine nucleoside triphosphate. Formamidopyrimidine nucleoside triphosphate + H2O <=> 2,5-Diaminopyrimidine nucleoside triphosphate + Formate (R05046, EC 3.5.4.16). Catalysed by GTP cyclohydrolase IA: BHK69_23480.
(3) 2,5-Diaminopyrimidine nucleoside triphosphate <=> 2,5-Diamino-6-(5'-triphosphoryl-3',4'-trihydroxy-2'-oxopentyl)-amino-4-oxopyrimidine (R05048, EC 3.5.4.16). Catalysed by GTP cyclohydrolase IA: BHK69_23480.
(4) 2,5-Diamino-6-(5'-triphosphoryl-3',4'-trihydroxy-2'-oxopentyl)-amino-4-oxopyrimidine => 7,8-Dihydroneopterin 3'-triphosphate. 7,8-Dihydroneopterin 3'-triphosphate + H2O <=> 2,5-Diamino-6-(5'-triphosphoryl-3',4'-trihydroxy-2'-oxopentyl)-amino-4-oxopyrimidine (R04639, EC 3.5.4.16). Catalysed by GTP cyclohydrolase IA: BHK69_23480.
(5) 7,8-Dihydroneopterin 3'-triphosphate => Dihydroneopterin phosphate. Reaction R04638. No gene is listed for this step.
(6) Dihydroneopterin phosphate => 7,8-Dihydroneopterin. Reaction R04621. No gene is listed for this step.
* Alternative to steps 5-6: 7,8-Dihydroneopterin 3'-triphosphate => 7,8-Dihydroneopterin. 7,8-Dihydroneopterin 3'-triphosphate + 3 H2O <=> 7,8-Dihydroneopterin + 3 Orthophosphate (R04620, EC 3.1.3.1). Catalysed by alkaline phosphatase: BHK69_02185; alkaline phosphatase D: BHK69_21415.
(7) 7,8-Dihydroneopterin => 6-(Hydroxymethyl)-7,8-dihydropterin. 7,8-Dihydroneopterin <=> Glycolaldehyde + 6-(Hydroxymethyl)-7,8-dihydropterin (R03504, EC 4.1.2.25). Catalysed by 7,8-dihydroneopterin aldolase/epimerase/oxygenase: BHK69_27660.
(8) 6-(Hydroxymethyl)-7,8-dihydropterin => 6-Hydroxymethyl-7,8-dihydropterin diphosphate. ATP + 6-(Hydroxymethyl)-7,8-dihydropterin <=> AMP + 6-Hydroxymethyl-7,8-dihydropterin diphosphate (R03503, EC 2.7.6.3). Catalysed by 2-amino-4-hydroxy-6-hydroxymethyldihydropteridine diphosphokinase: BHK69_27665.
(9) From the product of step 7: 6-(Hydroxymethyl)-7,8-dihydropterin => Dihydropteroate. 6-(Hydroxymethyl)-7,8-dihydropterin + 4-Aminobenzoate <=> Dihydropteroate + H2O (R03066, EC 2.5.1.15). Catalysed by dihydropteroate synthase: BHK69_27655.
(10) From the product of step 8: 6-Hydroxymethyl-7,8-dihydropterin diphosphate => Dihydropteroate. 6-Hydroxymethyl-7,8-dihydropterin diphosphate + 4-Aminobenzoate <=> Diphosphate + Dihydropteroate (R03067, EC 2.5.1.15). Catalysed by dihydropteroate synthase: BHK69_27655.
(11) Dihydropteroate => Dihydrofolate. ATP + Dihydropteroate + L-Glutamate <=> ADP + Orthophosphate + Dihydrofolate (R02237, EC 6.3.2.12, 6.3.2.17). Catalysed by dihydrofolate synthase / folylpolyglutamate synthase: BHK69_05895.
(12) Dihydrofolate <=> Tetrahydrofolate. Tetrahydrofolate + NAD+ <=> Dihydrofolate + NADH + H+ (R00936, EC 1.5.1.3). Catalysed by dihydrofolate reductase: BHK69_24895. Alternatively: Tetrahydrofolate + NADP+ <=> Dihydrofolate + NADPH + H+ (R00939, EC 1.5.1.3). Catalysed by dihydrofolate reductase: BHK69_24895.

Reaction sequence 2:
(1) GTP => (8S)-3',8-Cyclo-7,8-dihydroguanosine 5'-triphosphate. GTP + S-Adenosyl-L-methionine + Reduced acceptor <=> (8S)-3',8-Cyclo-7,8-dihydroguanosine 5'-triphosphate + 5'-Deoxyadenosine + L-Methionine + Acceptor (R09394, EC 4.1.99.22). Catalysed by GTP 3',8-cyclase: BHK69_13995.
(2) (8S)-3',8-Cyclo-7,8-dihydroguanosine 5'-triphosphate => Precursor Z. (8S)-3',8-Cyclo-7,8-dihydroguanosine 5'-triphosphate + H2O <=> Precursor Z + Diphosphate (R11372, EC 4.6.1.17). Catalysed by cyclic pyranopterin monophosphate synthase: BHK69_20150.
(3) Precursor Z => Molybdopterin. Precursor Z + 2 Thiocarboxy-[sulfur-carrier protein] <=> Molybdopterin + 2 Sulfur-carrier protein (R09395, EC 2.8.1.12). Catalysed by molybdopterin synthase catalytic subunit: BHK69_26765.
(4) Molybdopterin => Adenylated molybdopterin. ATP + Molybdopterin <=> Diphosphate + Adenylated molybdopterin (R09726, EC 2.7.7.75). Catalysed by molybdopterin adenylyltransferase: BHK69_25485.
(5) Adenylated molybdopterin => Molybdoenzyme molybdenum cofactor. Adenylated molybdopterin + Molybdate <=> Molybdoenzyme molybdenum cofactor + AMP + H2O (R09735, EC 2.10.1.1). Catalysed by molybdopterin molybdotransferase: BHK69_10635, BHK69_20155.

Reaction sequence 3 (genes listed for only part of it):
(1) GTP => Formamidopyrimidine nucleoside triphosphate. Reaction R00428 (BHK69_23480), as in step 1 of reaction sequence 1.
(2) Formamidopyrimidine nucleoside triphosphate => 2,5-Diaminopyrimidine nucleoside triphosphate. Reaction R05046 (BHK69_23480), as in step 2 of reaction sequence 1.
(3) 2,5-Diaminopyrimidine nucleoside triphosphate => 2,5-Diamino-6-(5'-triphosphoryl-3',4'-trihydroxy-2'-oxopentyl)-amino-4-oxopyrimidine. Reaction R05048 (BHK69_23480), as in step 3 of reaction sequence 1.
(4) 2,5-Diamino-6-(5'-triphosphoryl-3',4'-trihydroxy-2'-oxopentyl)-amino-4-oxopyrimidine => 7,8-Dihydroneopterin 3'-triphosphate. Reaction R04639 (BHK69_23480), as in step 4 of reaction sequence 1.
(5) 7,8-Dihydroneopterin 3'-triphosphate => 6-Carboxy-5,6,7,8-tetrahydropterin. Reaction R09959. No gene is listed for this step.
(6) 6-Carboxy-5,6,7,8-tetrahydropterin => 7-Carboxy-7-carbaguanine. Reaction R10002. No gene is listed for this step.
(7) 7-Carboxy-7-carbaguanine => 7-Cyano-7-carbaguanine. 2 ATP + Ammonia + 7-Carboxy-7-carbaguanine <=> 2 AMP + 2 Diphosphate + 7-Cyano-7-carbaguanine (R09978, EC 6.3.4.20). Catalysed by 7-cyano-7-deazaguanine synthase: BHK69_26875.
(8) 7-Cyano-7-carbaguanine => 7-Aminomethyl-7-carbaguanine. 7-Aminomethyl-7-carbaguanine + 2 NADP+ <=> 7-Cyano-7-carbaguanine + 2 NADPH + 2 H+ (R07605, EC 1.7.1.13). Catalysed by 7-cyano-7-deazaguanine reductase: BHK69_20890.

Further reactions:
* GTP => 2,5-Diamino-6-(5-phospho-D-ribosylamino)pyrimidin-4(3H)-one. GTP + 4 H2O <=> Formate + 2,5-Diamino-6-(5-phospho-D-ribosylamino)pyrimidin-4(3H)-one + 2 Orthophosphate (R00425, EC 3.5.4.25). Catalysed by GTP cyclohydrolase II: BHK69_27125; 3,4-dihydroxy 2-butanone 4-phosphate synthase / GTP cyclohydrolase II: BHK69_27635.
* 7,8-Dihydroneopterin => 7,8-Dihydroxanthopterin. 7,8-Dihydroneopterin + Oxygen <=> 7,8-Dihydroxanthopterin + Formate + Glycolaldehyde (R11037, EC 1.13.11.81). Catalysed by 7,8-dihydroneopterin aldolase/epimerase/oxygenase: BHK69_27660.
* 7,8-Dihydroneopterin <=> 7,8-Dihydromonapterin (R11073, EC 5.1.99.8). Catalysed by 7,8-dihydroneopterin aldolase/epimerase/oxygenase: BHK69_27660.
* Dihydrofolate <=> Folate. Dihydrofolate + NAD+ <=> Folate + NADH + H+ (R02235, EC 1.5.1.3). Catalysed by dihydrofolate reductase: BHK69_24895.
* Folate => Tetrahydrofolate. Tetrahydrofolate + 2 NAD+ <=> Folate + 2 NADH + 2 H+ (R00937, EC 1.5.1.3). Catalysed by dihydrofolate reductase: BHK69_24895.
* Tetrahydrofolate <=> THF-L-glutamate. ATP + Tetrahydrofolate + L-Glutamate <=> ADP + Orthophosphate + THF-L-glutamate (R00942, EC 6.3.2.17). Catalysed by dihydrofolate synthase / folylpolyglutamate synthase: BHK69_05895.
* Folate => Tetrahydrofolate. Tetrahydrofolate + 2 NADP+ <=> Folate + 2 NADPH + 2 H+ (R00940, EC 1.5.1.3). Catalysed by dihydrofolate reductase: BHK69_24895.
* Dihydrofolate <=> Folate. Dihydrofolate + NADP+ <=> Folate + NADPH + H+ (R02236, EC 1.5.1.3). Catalysed by dihydrofolate reductase: BHK69_24895.
* 4a-Hydroxytetrahydrobiopterin => Dihydrobiopterin. 4a-Hydroxytetrahydrobiopterin <=> Dihydrobiopterin + H2O (R04734, EC 4.2.1.96). Catalysed by 4a-hydroxytetrahydrobiopterin dehydratase: BHK69_04445.
* 7,8-Dihydrobiopterin => Tetrahydrobiopterin. Tetrahydrobiopterin + NADP+ <=> 7,8-Dihydrobiopterin + NADPH + H+ (R11765, EC 1.5.1.3). Catalysed by dihydrofolate reductase: BHK69_24895.
* Molybdoenzyme molybdenum cofactor => Guanylyl molybdenum cofactor. Molybdoenzyme molybdenum cofactor + GTP <=> Guanylyl molybdenum cofactor + Diphosphate (R11581, EC 2.7.7.77). Catalysed by molybdenum cofactor guanylyltransferase: BHK69_10545.
* Molybdoenzyme molybdenum cofactor => Cytidylyl molybdenum cofactor. Molybdoenzyme molybdenum cofactor + CTP <=> Cytidylyl molybdenum cofactor + Diphosphate (R11582, EC 2.7.7.76). Catalysed by molybdenum cofactor cytidylyltransferase: BHK69_23845.
* Chorismate => 4-Amino-4-deoxychorismate. Chorismate + L-Glutamine <=> 4-Amino-4-deoxychorismate + L-Glutamate (R01716, EC 2.6.1.85). Catalysed by para-aminobenzoate synthetase / 4-amino-4-deoxychorismate lyase: BHK69_21015.
* 4-Amino-4-deoxychorismate => 4-Aminobenzoate. 4-Amino-4-deoxychorismate <=> 4-Aminobenzoate + Pyruvate (R05553, EC 4.1.3.38). Catalysed by para-aminobenzoate synthetase / 4-amino-4-deoxychorismate lyase: BHK69_21015.
* THF-polyglutamate <=> THF-polyglutamate. ATP + THF-polyglutamate(n) + L-Glutamate <=> ADP + Orthophosphate + THF-polyglutamate(n+1) (R04241, EC 6.3.2.17). Catalysed by dihydrofolate synthase / folylpolyglutamate synthase: BHK69_05895.

This pathway is Folate biosynthesis - Bosea vaviloviae.
KEGG pathway bvv00790
Class: Metabolism > Metabolism of cofactors and vitamins

Modules complete in this genome:
* Tetrahydrofolate biosynthesis, GTP => THF (M00126)
* Molybdenum cofactor biosynthesis, GTP => molybdenum cofactor (M00880)
